A KEGG organism pathway
Organism: Zobellia galactanivorans (Prokaryotes > Bacteria > Bacteroidota > Zobellia)
Genes are placed on KEGG's reference pathway by orthology. The organism may not use every step.

[Reactions]
Cyclohexane-1-carboxylate => trans-4-Hydroxycyclohexanecarboxylate. Cyclohexane-1-carboxylate + 2 Reduced ferredoxin + Oxygen + 2 H+ <=> trans-4-Hydroxycyclohexanecarboxylate + 2 Oxidized ferredoxin + H2O (R13327, EC 1.14.15.40). Catalysed by 3-phenylpropionate/trans-cinnamate dioxygenase ferredoxin reductase component: ZOBELLIA_4675; ferredoxin, 2Fe-2S: fdxA3 (ZOBELLIA_4676).
Catechol => 2-Hydroxymuconate semialdehyde. Catechol + Oxygen <=> 2-Hydroxymuconate semialdehyde (R00816, EC 1.13.11.2). Catalysed by catechol 2,3-dioxygenase: ZOBELLIA_4466.
3-Oxoadipyl-CoA => Succinyl-CoA + Acetyl-CoA. Succinyl-CoA + Acetyl-CoA <=> CoA + 3-Oxoadipyl-CoA (R00829, EC 2.3.1.16). Catalysed by acetyl-CoA acyltransferase: fadA (ZOBELLIA_98).
3-Hydroxypimeloyl-CoA => 3-Oxopimeloyl-CoA. 3-Hydroxypimeloyl-CoA + NAD+ <=> 3-Oxopimeloyl-CoA + NADH + H+ (R05305, EC 1.1.1.35). Catalysed by 3-hydroxyacyl-CoA dehydrogenase: fadN (ZOBELLIA_96).
3-Oxopimeloyl-CoA => Glutaryl-CoA. 3-Oxopimeloyl-CoA + CoA <=> Glutaryl-CoA + Acetyl-CoA (R05586, EC 2.3.1.16). Catalysed by acetyl-CoA acyltransferase: fadA.
Glutaryl-CoA => Crotonoyl-CoA. Glutaryl-CoA + Electron-transferring flavoprotein <=> Crotonoyl-CoA + Reduced electron-transferring flavoprotein + CO2 (R02488, EC 1.3.8.6). Catalysed by glutaryl-CoA dehydrogenase: gcdH (ZOBELLIA_2173).
(S)-3-Hydroxybutanoyl-CoA => Acetoacetyl-CoA. (S)-3-Hydroxybutanoyl-CoA + NADP+ <=> Acetoacetyl-CoA + NADPH + H+ (R01976, EC 1.1.1.157). Catalysed by 3-hydroxybutyryl-CoA dehydrogenase: hbdA (ZOBELLIA_4752).
Acetoacetyl-CoA => Acetyl-CoA. 2 Acetyl-CoA <=> CoA + Acetoacetyl-CoA (R00238, EC 2.3.1.16, 2.3.1.9). Catalysed by acetyl-CoA C-acetyltransferase: thlA (ZOBELLIA_465); acetyl-CoA acyltransferase: fadA.
3-Sulfocatechol => 2-Hydroxymuconate. 3-Sulfocatechol + Oxygen + H2O <=> 2-Hydroxymuconate + Sulfite (R07795, EC 1.13.11.2). Catalysed by catechol 2,3-dioxygenase: ZOBELLIA_4466.

This pathway is Benzoate degradation - Zobellia galactanivorans.
KEGG pathway zga00362
Class: Metabolism > Xenobiotics biodegradation and metabolism
